Pathway: Tryptophan metabolism - Martelella mediterranea
KEGG pathway mmed00380
Organism: Martelella mediterranea (Prokaryotes > Bacteria > Alphaproteobacteria > Martelella)
Projected from a reference pathway through KEGG orthologs, so not all of it need apply to this organism.
Class: Metabolism > Amino acid metabolism

[Reactions]
3-Hydroxyanthranilate => Cinnavalininate. 2 3-Hydroxyanthranilate + 4 Oxygen <=> Cinnavalininate + 2 Superoxide + 2 Hydrogen peroxide + 2 H+ (R02670, EC 1.11.1.6). Catalysed by catalase: katA (Mame_01191).
Indole-3-acetaldehyde => Indole-3-acetate. Indole-3-acetaldehyde + NAD+ + H2O <=> Indole-3-acetate + NADH + H+ (R02678, EC 1.2.1.3). Catalysed by aldehyde dehydrogenase (NAD+): ald_1 (Mame_00824), ald_2 (Mame_00936), ald_3 (Mame_01416).
(Indol-3-yl)acetamide => Indole-3-acetate. (Indol-3-yl)acetamide + H2O <=> Indole-3-acetate + Ammonia (R03096, EC 3.5.1.4). Catalysed by amidase: gatA_2 (Mame_02854).
3-Indoleacetonitrile => Indole-3-acetate. 3-Indoleacetonitrile + 2 H2O <=> Indole-3-acetate + Ammonia (R03093, EC 3.5.5.1). Catalysed by nitrilase: Mame_01813.
2-Oxoadipate => Glutaryl-CoA. 2-Oxoadipate + CoA + NAD+ <=> Glutaryl-CoA + CO2 + NADH + H+ (R01933, EC 1.2.1.-). Catalysed by dihydrolipoyl dehydrogenase: lpd3 (Mame_02098), lpd_1 (Mame_02763), lpdA (Mame_04651); 2-oxoglutarate dehydrogenase E2 component (dihydrolipoamide succinyltransferase): sucB (Mame_02095).
Glutaryl-CoA => Crotonoyl-CoA. Glutaryl-CoA + Electron-transferring flavoprotein <=> Crotonoyl-CoA + Reduced electron-transferring flavoprotein + CO2 (R02488, EC 1.3.8.6). Catalysed by glutaryl-CoA dehydrogenase: acdA_2 (Mame_01541), mmgC_4 (Mame_01855).
Acetoacetyl-CoA => Acetyl-CoA. 2 Acetyl-CoA <=> CoA + Acetoacetyl-CoA (R00238, EC 2.3.1.9). Catalysed by acetyl-CoA C-acetyltransferase: thlA (Mame_00506), phbA_1 (Mame_00888), phbA_2 (Mame_03031), Mame_03782.
5-Hydroxyindoleacetaldehyde => 5-Hydroxyindoleacetate. 5-Hydroxyindoleacetaldehyde + NAD+ + H2O <=> 5-Hydroxyindoleacetate + H+ + NADH (R04903, EC 1.2.1.3). Catalysed by aldehyde dehydrogenase (NAD+): ald_1, ald_2, ald_3.
